L-kynurenine degradation in Enterococcus caccae ATCC BAA-1240

Class: Amino-acid degradation. Proteins placed by automatic annotation (unreviewed entries).

Sub-pathway: L-alanine and anthranilate from L-kynurenine
Step 1 of 1: kynureninase (EC 3.7.1.3). Genes: kynU (UC7_02449, R3WRF4)
  3-hydroxy-L-kynurenine + H2O = 3-hydroxyanthranilate + L-alanine + H(+) [RHEA:25143]
  L-kynurenine + H2O = anthranilate + L-alanine + H(+) [RHEA:16813]
